Organism: Cucumis sativus
Source: MapMan bin assignment (MapMan store resource 536)

Genes assigned to this bin (1):
- csav3_6g004640

MapMan bin: Protein modification > phosphorylation > CAMK protein kinase superfamily > protein kinase (CCaMK)
Identifier: 18.4.5.8
Parent bin: Protein modification > phosphorylation > CAMK protein kinase superfamily
